One subsystem of 7998 (GEMsforTrophicLevels), a genome-scale metabolic model of Ictalurus punctatus: 19 reactions and 17 genes.

- FAD + linoleoyl-CoA → FADH2 + trans,cis,cis-2,9,12-octadecatrienoyl-CoA in the mitochondria. HMR_3275 (EC 1.3.8.7, 1.3.8.8, 1.3.8.9, 1.3.99.-), encoded by ENSIPUG00000001041 or ENSIPUG00000007227 or ENSIPUG00000014063 or ENSIPUG00000018293. PMID 8973539, 10407780, 11356167.
- H2O + trans,cis,cis-2,9,12-octadecatrienoyl-CoA → (3S)-3-hydroxylinoleoyl-CoA in the mitochondria. HMR_3277 (EC 4.2.1.17), encoded by (ENSIPUG00000013705 or ENSIPUG00000023622) and ENSIPUG00000002778 and ENSIPUG00000020612. PMID 9920399, 10407780, 7923814, 9568246.
- (3S)-3-hydroxylinoleoyl-CoA + NAD+ → 3-oxolinoleoyl-CoA + H+ + NADH in the mitochondria. HMR_3278 (EC 1.1.1.35, 1.1.1.211), encoded by (ENSIPUG00000013705 or ENSIPUG00000023622) and ENSIPUG00000008863 and ENSIPUG00000012880. PMID 7846063.
- 3-oxolinoleoyl-CoA + CoA → acetyl-CoA + cis,cis-palmito-7,10-dienoyl-CoA in the mitochondria. HMR_3279 (EC 2.3.1.16, 1.1.1.211), encoded by (ENSIPUG00000013705 or ENSIPUG00000023622) and ENSIPUG00000013604 and ENSIPUG00000020272. PMID 10407780, 9920399, 7923814, 9568246.
- cis,cis-palmito-7,10-dienoyl-CoA + FAD → FADH2 + trans,cis,cis-2,7,10-hexadecatrienoyl-CoA in the mitochondria. HMR_3280 (EC 1.3.8.7, 1.3.8.8, 1.3.8.9, 1.3.99.-), encoded by ENSIPUG00000001041 or ENSIPUG00000007227 or ENSIPUG00000014063 or ENSIPUG00000018293. PMID 8973539, 10407780, 11356167.
- H2O + trans,cis,cis-2,7,10-hexadecatrienoyl-CoA → (3S)-3-hydroxy-cis,cis-palmito-7,10-dienoyl-CoA in the mitochondria. HMR_3281 (EC 4.2.1.17), encoded by (ENSIPUG00000013705 or ENSIPUG00000023622) and ENSIPUG00000002778 and ENSIPUG00000020612. PMID 9920399, 9568246, 7923814, 10407780, 7775433.
- (3S)-3-hydroxy-cis,cis-palmito-7,10-dienoyl-CoA + NAD+ → 3-oxo-cis,cis-7,10-hexadecadienoyl-CoA + H+ + NADH in the mitochondria. HMR_3282 (EC 1.1.1.35, 1.1.1.211), encoded by (ENSIPUG00000013705 or ENSIPUG00000023622) and ENSIPUG00000008863 and ENSIPUG00000012880. PMID 10407780, 7775433.
- 3-oxo-cis,cis-7,10-hexadecadienoyl-CoA + CoA → acetyl-CoA + cis,cis-myristo-5,8-dienoyl-CoA in the mitochondria. HMR_3283 (EC 2.3.1.16, 1.1.1.211), encoded by (ENSIPUG00000013705 or ENSIPUG00000023622) and ENSIPUG00000013604 and ENSIPUG00000020272. PMID 10407780, 9568246, 7923814, 9920399, 7775433.
- cis,cis-myristo-5,8-dienoyl-CoA + FAD → FADH2 + trans-2-cis,cis-5,8-tetradecatrienoyl-CoA in the mitochondria. HMR_3284 (EC 1.3.8.7, 1.3.8.8, 1.3.8.9, 1.3.99.-), encoded by ENSIPUG00000001041 or ENSIPUG00000007227 or ENSIPUG00000014063 or ENSIPUG00000018293. PMID 8973539, 10407780, 11356167.
- H2O + trans-2-cis,cis-5,8-tetradecatrienoyl-CoA → 3(S)-hydroxy-(5Z,8Z)-tetradecadienoyl-CoA in the mitochondria. HMR_3285 (EC 4.2.1.17), encoded by (ENSIPUG00000013705 or ENSIPUG00000023622) and ENSIPUG00000002778 and ENSIPUG00000020612.
- 3(S)-hydroxy-(5Z,8Z)-tetradecadienoyl-CoA + NAD+ → 3-oxo-cis,cis-5,8-tetradecadienoyl-CoA + H+ + NADH in the mitochondria. HMR_3286 (EC 1.1.1.35, 1.1.1.211), encoded by (ENSIPUG00000013705 or ENSIPUG00000023622) and ENSIPUG00000008863 and ENSIPUG00000012880.
- 3-oxo-cis,cis-5,8-tetradecadienoyl-CoA + CoA → acetyl-CoA + cis,cis-3,6-dodecadienoyl-CoA in the mitochondria. HMR_3287 (EC 2.3.1.16, 1.1.1.211), encoded by (ENSIPUG00000013705 or ENSIPUG00000023622) and ENSIPUG00000013604 and ENSIPUG00000020272.
- cis,cis-3,6-dodecadienoyl-CoA → trans,cis-lauro-2,6-dienoyl-CoA in the mitochondria. HMR_3288 (EC 5.3.3.8, 5.3.3.-), encoded by ENSIPUG00000000573 or ENSIPUG00000002778 or ENSIPUG00000007967 or ENSIPUG00000014971. PMID 10407780.
- H2O + trans,cis-lauro-2,6-dienoyl-CoA → (3S)-3-hydroxydodec-cis-6-enoyl-CoA in the mitochondria. HMR_3290 (EC 4.2.1.17), encoded by (ENSIPUG00000013705 or ENSIPUG00000023622) and ENSIPUG00000002778 and ENSIPUG00000020612. PMID 9920399, 10407780, 7923814, 9568246.
- (3S)-3-hydroxydodec-cis-6-enoyl-CoA + NAD+ → 3-oxolaur-6-cis-enoyl-CoA + H+ + NADH in the mitochondria. HMR_3292 (EC 1.1.1.35, 1.1.1.211), encoded by (ENSIPUG00000013705 or ENSIPUG00000023622) and ENSIPUG00000008863 and ENSIPUG00000012880.
- 3-oxolaur-6-cis-enoyl-CoA + CoA → 4-cis-decenoyl-CoA + acetyl-CoA in the mitochondria. HMR_3293 (EC 2.3.1.16, 1.1.1.211), encoded by (ENSIPUG00000013705 or ENSIPUG00000023622) and ENSIPUG00000013604 and ENSIPUG00000020272. PMID 7923814, 9920399, 10407780, 9568246.
- 4-cis-decenoyl-CoA + FAD → 2-trans-4-cis-decadienoyl-CoA + FADH2 in the mitochondria. HMR_3294 (EC 1.3.8.7, 1.3.8.8, 1.3.8.9, 1.3.99.-), encoded by ENSIPUG00000001041 or ENSIPUG00000007227 or ENSIPUG00000014063 or ENSIPUG00000018293. PMID 8973539, 10407780, 11356167.
- 2-trans-4-cis-decadienoyl-CoA + H+ + NADH → NAD+ + trans-3-decenoyl-CoA in the mitochondria. 2, 4-Dienoyl Coenzyme A Reductase (NADPH) (EC 1.3.1.34), encoded by ENSIPUG00000000466 or ENSIPUG00000020677. PMID 7775433, 11356164.
- (2E)-decenoyl-CoA ⇌ trans-3-decenoyl-CoA in the mitochondria. HMR_3298 (EC 5.3.3.8), encoded by ENSIPUG00000000573 or ENSIPUG00000014971. PMID 11356164, 7775433.

Genes: ENSIPUG00000001041, ENSIPUG00000007227, ENSIPUG00000014063, ENSIPUG00000018293, ENSIPUG00000013705, ENSIPUG00000023622, ENSIPUG00000002778, ENSIPUG00000020612, ENSIPUG00000008863, ENSIPUG00000012880, ENSIPUG00000013604, ENSIPUG00000020272, ENSIPUG00000000573, ENSIPUG00000007967, ENSIPUG00000014971, ENSIPUG00000000466, ENSIPUG00000020677

Subsystem: Beta oxidation of di-unsaturated fatty acids (n-6) (mitochondrial)